Organism: Azotobacter chroococcum NCIMB 8003. Proteins placed by automatic annotation (unreviewed entries).

Member: pyrroloquinoline-quinone synthase (EC 1.3.3.11). Genes: pqqC (Achr_8800, A0A0C4WJW1)
  6-(2-amino-2-carboxyethyl)-7,8-dioxo-1,2,3,4,7,8-hexahydroquinoline-2,4-dicarboxylate + 3 O2 = pyrroloquinoline quinone + 2 H2O2 + 2 H2O + H(+) [RHEA:10692]
Member: PqqA peptide cyclase (EC 1.21.98.4). Genes: pqqE (Achr_8820, A0A0C4WK47)
  [PQQ precursor protein] + S-adenosyl-L-methionine = E-Y cross-linked-[PQQ precursor protein] + 5'-deoxyadenosine + L-methionine + H(+) [RHEA:56836]
Other members. Genes: pqqB (Achr_8790, A0A0C4WGU4), pqqD (Achr_8810, A0A0C4WMC2)

Pathway: pyrroloquinoline quinone biosynthesis (cofactor biosynthesis) in Azotobacter chroococcum NCIMB 8003.
